Pathway: Nucleocytoplasmic transport - Vigna radiata (mung bean)
KEGG pathway vra03013
Organism: Vigna radiata (mung bean) (Eukaryotes > Plants > Eudicots > Pea family)
Genes are placed on KEGG's reference pathway by orthology. The organism may not use every step.
Class: Genetic Information Processing > Translation

Genes:
106753912: aladin [K14320]
106769885: aladin-like [K14320]
106779491: zinc finger CCCH domain-containing protein 16 [K14321]
106756624: protein GLE1 isoform X1 [K18723]
106770304: DEAD-box ATP-dependent RNA helicase 38-like [K18655; EC 5.6.2.7]
106774621: DEAD-box ATP-dependent RNA helicase 38 [K18655; EC 5.6.2.7]
106774483: protein RAE1 [K14298]
106777719: protein RAE1 isoform X1 [K14298]
106765000: nuclear pore complex protein NUP96 [K14297]
106779552: nuclear pore complex protein NUP98A [K14297]
106771973: nuclear pore complex protein NUP214 isoform X1 [K14317]
106758026: nuclear pore complex protein NUP88 [K14318]
106772806: RAN GTPase-activating protein 1 [K14319]
106780413: RAN GTPase-activating protein 2 [K14319]
106769546: SUMO-conjugating enzyme SCE1 [K10577]
106777917: SUMO-conjugating enzyme SCE1 [K10577]
106771945: nuclear pore complex protein NUP160 isoform X1 [K14303]
106765180: nuclear pore complex protein NUP85 isoform X1 [K14304]
106765529: protein transport protein SEC13 homolog
106770851: protein transport protein SEC13 homolog B-like [K14004]
106770945: protein transport protein SEC13 homolog B-like [K14004]
106774194: nuclear pore complex protein NUP107 isoform X2 [K14301]
106764855: nuclear pore complex protein NUP133 [K14300]
106777086: protein SEH1 [K14299]
106767221: nuclear pore complex protein NUP43 [K14305]
106759416: nuclear pore complex protein NUP62 [K14306]
106776357: nuclear pore complex protein NUP58 isoform X1 [K14307]
106755567: nuclear pore complex protein NUP54 [K14308]
106757681: nuclear pore complex protein NUP205 isoform X2 [K14310]
106756044: uncharacterized protein LOC106756044 [K14311]
106766739: nuclear pore complex protein NUP155 [K14312]
106762440: nuclear pore complex protein NUP93A [K14309]
106759779: nuclear pore complex protein NUP35 [K14313]
106775082: uncharacterized protein LOC106775082 [K14315]
106769632: nuclear pore complex protein GP210 isoform X1 [K14314]
106780452: uncharacterized protein LOC106780452 [K20724]
106761871: nuclear-pore anchor [K09291]
106777029: uncharacterized protein LOC106777029 isoform X1 [K14295]
106752515: importin subunit alpha-9 isoform X1 [K15042]
106756996: importin subunit alpha-4-like [K15042]
106756997: importin subunit alpha-1a-like [K15042]
106757874: importin subunit alpha [K15042]
106760150: importin subunit alpha-2 [K15042]
106768863: importin subunit alpha-2 [K15042]
106769624: importin subunit alpha-9 isoform X1 [K15042]
106772204: importin subunit alpha-2 [K15042]
106768505: importin subunit beta-1 [K14293]
106775805: importin subunit beta-1 [K14293]
106771967: transportin-1 [K18752]
106753900: transportin MOS14 isoform X1 [K15436]
106768535: transportin MOS14 isoform X1 [K15436]
106775019: importin-4 [K20221]
106753909: importin-5 [K20222]
106757004: importin-5-like [K20222]
106779807: importin-5 [K20222]
106759167: importin beta-like SAD2 [K20223]
106772079: importin beta-like SAD2 [K20223]
106777768: importin-9 isoform X1 [K20224]
106753390: importin-11 isoform X1 [K25201]
106752680: snurportin-1 isoform X1 [K13151]
106777811: protein EXPORTIN 1A [K14290]
106779030: protein EXPORTIN 1A [K14290]
106754133: exportin-2 [K18423]
106754154: exportin-2-like [K18423]
106760119: exportin-T isoform X1 [K14288]
106754115: exportin-4 isoform X1 [K25203]
106775895: protein HASTY 1 isoform X1 [K14289]
106762029: exportin-7-B isoform X1 [K18460]
106772278: exportin-7-B isoform X1 [K18460]
106761894: GTP-binding nuclear protein Ran-3-like [K07936]
106761895: GTP-binding nuclear protein Ran-3 [K07936]
106764632: GTP-binding nuclear protein Ran-3-like [K07936]
106768487: GTP-binding nuclear protein Ran-3 [K07936]
106754475: elongation factor 1-alpha [K03231]
106770673: elongation factor 1-alpha [K03231]
106771027: elongation factor 1-alpha [K03231]
106761046: uncharacterized protein LOC106761046 [K14291]
106765366: uncharacterized protein LOC106765366 isoform X1 [K14291]
106759277: nuclear cap-binding protein subunit 1 [K12882]
106754215: nuclear cap-binding protein subunit 2 [K12883]
106772899: 60S ribosomal export protein NMD3 [K07562]
106776509: RNA-binding protein Y14 [K12876]
106772889: protein mago nashi homolog [K12877]
106775568: protein mago nashi homolog 2 [K12877]
106761910: eukaryotic initiation factor 4A-3 [K13025; EC 5.6.2.7]
106756229: apoptotic chromatin condensation inducer in the nucleus [K12875]
106779368: histone deacetylase complex subunit SAP18 [K14324]
106759686: serine/arginine-rich splicing factor SR45 [K14325]
106769265: pinin [K13114]
106757673: THO complex subunit 4D isoform X2 [K12881]
106758561: THO complex subunit 4B-like isoform X2 [K12881]
106759314: THO complex subunit 4A [K12881]
106777079: LOW QUALITY PROTEIN: THO complex subunit 4A [K12881]
106762070: regulator of nonsense transcripts UPF2 [K14327]
106775816: regulator of nonsense transcripts UPF3 isoform X1 [K14328]
106779638: regulator of nonsense transcripts UPF3-like [K14328]
106762123: DEAD-box ATP-dependent RNA helicase 56 [K12812; EC 5.6.2.7]
106765306: DEAD-box ATP-dependent RNA helicase 56 isoform X1 [K12812; EC 5.6.2.7]
106765889: DEAD-box ATP-dependent RNA helicase 56-like [K12812; EC 5.6.2.7]
106774239: DEAD-box ATP-dependent RNA helicase 56 [K12812; EC 5.6.2.7]
106756035: serine/arginine repetitive matrix protein 1 [K13171]
106767698: partner of Y14 and mago [K14294]
106762555: THO complex subunit 1 isoform X1 [K12878]
106769610: THO complex subunit 2 [K12879]
106762472: THO complex subunit 5A isoform X1 [K13174]
106763097: THO complex subunit 5B isoform X1 [K13174]
106768335: THO complex subunit 6 isoform X1 [K13175]
106775276: THO complex subunit 7A [K13176]
106775118: THO complex subunit 3 [K12880]
